9749 (GEMsforTrophicLevels): Phenylalanine, tyrosine and tryptophan biosynthesis
Organism: Delphinapterus leucas
158 reactions and 174 genes.

1. HMR_3940, EC 1.14.16.1
   O2 + phenylalanine + tetrahydrobiopterin => dihydrobiopterin + H2O + tyrosine  (cytosol)
   Genes: PAH
   Evidence: PMID 3298976, 4074362

2. L-Tyrosine, Tetrahydrobiopterin:Oxygen Oxidoreductase (3-Hydroxylating), EC 1.14.16.2
   O2 + tetrahydrobiopterin + tyrosine => dihydrobiopterin + H2O + L-dopa  (cytosol)
   Genes: TH

3. HMR_6730, EC 2.1.1.6
   L-dopa + SAM => 3-O-methyldopa + H+ + SAH  (cytosol)
   Genes: LRRC51 or TOMT or COMT
   Evidence: PMID 12075857

4. HMR_6731, EC 4.1.1.28
   H+ + L-dopa => CO2 + dopamine  (cytosol)
   Genes: DDC

5. HMR_6734
   H2O + salsolinol <=> acetaldehyde + dopamine  (cytosol)
   Evidence: PMID 8891913, 10556560

6. HMR_6765
   3-methoxytyramine + acetaldehyde <=> H2O + N-methylsalsolinol  (cytosol)
   Evidence: PMID 8891913, 10556560

7. HMR_6738
   H2O + salsolinol-1-carboxylate <=> dopamine + pyruvate  (cytosol)
   Evidence: PMID 10556560, 8891914

8. HMR_6741, EC 1.14.17.1
   ascorbate + dopamine + O2 => dehydroascorbic acid + H2O + noradrenaline  (cytosol)
   Genes: DBH

9. HMR_6742
   4,6,7-trihydroxy-1,2,3,4-tetrahydroisoquinoline + H2O <=> formaldehyde + noradrenaline  (cytosol)
   Evidence: PMID 8891913

10. HMR_6712
   1,2,3,4-tetrahydro-beta-carboline + H2O <=> formaldehyde + tryptamine  (cytosol)
   Evidence: PMID 8891913

11. HMR_6744
   H+ + H2O + N-methyl-4,6,7-trihydroxy-1,2,3,4-tetrahydroisoquinoline <=> adrenaline + formaldehyde  (cytosol)
   Evidence: PMID 8891913

12. HMR_6745, EC 1.4.3.4
   adrenaline + H2O + O2 => 3,4-dihydroxymandelaldehyde + H2O2 + methylamine  (cytosol)
   Genes: MAOA or MAOB

13. HMR_6753, EC 1.2.1.5
   3,4-dihydroxymandelaldehyde + H2O + NAD+ => 3,4-dihydroxymandelate + 2 H+ + NADH  (cytosol)
   Genes: ALDH1A3 or ALDH3B2 or LOC111167761
   Evidence: PMID 10424772, 11958479, 3466164

14. Catechol O-Methyltransferase, EC 2.1.1.6
   3,4-dihydroxymandelate + SAM <=> H+ + SAH + vanillylmandelate  (cytosol)
   Genes: LRRC51 or TOMT or COMT

15. HMR_6754, EC 1.2.1.5
   3,4-dihydroxymandelaldehyde + H2O + NADP+ => 3,4-dihydroxymandelate + 2 H+ + NADPH  (cytosol)
   Genes: ALDH1A3 or ALDH3B2 or LOC111167761
   Evidence: PMID 11790142, 12604221

16. HMR_6756, EC 1.1.1.1
   3,4-dihydroxymandelaldehyde + H+ + NADH <=> 3,4-dihydroxyphenylethyleneglycol + NAD+  (cytosol)
   Genes: ADH5 or ADH1C or ADH7 or LOC111180532 or ADHFE1

17. HMR_6757, EC 2.1.1.6
   3,4-dihydroxyphenylethyleneglycol + SAM => 3-methoxy-4-hydroxyphenylethyleneglycol + H+ + SAH  (cytosol)
   Genes: LRRC51 or TOMT or COMT

18. HMR_6746, EC 2.1.1.6
   adrenaline + SAM => H+ + L-metanephrine + SAH  (cytosol)
   Genes: LRRC51 or TOMT or COMT

19. L-Metanephrine:Oxygen Oxidoreductase (Deaminating) (Flavin-Containing), EC 1.4.3.4
   H2O + L-metanephrine + O2 => 3-methoxy-4-hydroxyphenylglycolaldehyde + H2O2 + methylamine  (cytosol)
   Genes: MAOA or MAOB

20. HMR_6748, EC 1.2.1.5
   3-methoxy-4-hydroxyphenylglycolaldehyde + H2O + NAD+ => 2 H+ + NADH + vanillylmandelate  (cytosol)
   Genes: ALDH1A3 or ALDH3B2 or LOC111167761
   Evidence: PMID 17379813, 18621017

21. HMR_6749, EC 1.2.1.5
   3-methoxy-4-hydroxyphenylglycolaldehyde + H2O + NADP+ => 2 H+ + NADPH + vanillylmandelate  (cytosol)
   Genes: ALDH1A3 or ALDH3B2 or LOC111167761
   Evidence: PMID 17379813, 18621017

22. HMR_6818
   adrenaline + O2 => adrenochrome + H+ + 2 H2O  (cytosol)

23. HMR_6819, EC 1.6.5.5
   adrenochrome-O-semiquinone + H+ + NADP+ <=> adrenochrome + NADPH  (cytosol)
   Genes: CRYZ
   Evidence: PMID 9164836

24. HMR_6820, EC 2.5.1.18
   5-S-glutathionyl-adrenochrome hydroquinone <=> adrenochrome + GSH  (cytosol)
   Genes: HPGDS or MGST1 or MGST2 or GSTA4 or GSTO2 or GSTO1 or GSTZ1 or LOC111180067 or LOC111179919 or GSTK1 or MGST3
   Evidence: PMID 9164836, 9038184

25. HMR_6723, EC 2.5.1.18
   3-hydroxykynurenine-O-beta-D-glucoside + GSH <=> glutathionyl-3-hydroxykynurenine glucoside + H2O  (cytosol)
   Genes: HPGDS or MGST1 or MGST2 or GSTA4 or GSTO2 or GSTO1 or GSTZ1 or LOC111180067 or LOC111179919 or GSTK1 or MGST3
   Evidence: PMID 10409626

26. HMR_6811, EC 2.5.1.18
   5-S-glutathionyl-dopamine <=> dopamine-O-quinone + GSH  (cytosol)
   Genes: HPGDS or MGST1 or MGST2 or GSTA4 or GSTO2 or GSTO1 or GSTZ1 or LOC111180067 or LOC111179919 or GSTK1 or MGST3
   Evidence: PMID 9164836, 10903891

27. HMR_6813, EC 1.11.1.7, 1.11.1.8, 1.11.2.2
   dopamine-O-quinone + H2O2 => dopaminochrome + H+ + 2 H2O  (cytosol)
   Genes: ENSDLEG00000000945 or EPX or ENSDLEG00000006692 or ENSDLEG00000006698 or MPO or TPO or PRDX6

28. HMR_6814, EC 1.6.5.5
   aminochrome-O-semiquinone + NADP+ <=> dopaminochrome + NADPH  (cytosol)
   Genes: CRYZ

29. HMR_6815, EC 2.5.1.18
   5-S-glutathionyl-aminochrome reduced <=> dopaminochrome + GSH  (cytosol)
   Genes: HPGDS or MGST1 or MGST2 or GSTA4 or GSTO2 or GSTO1 or GSTZ1 or LOC111180067 or LOC111179919 or GSTK1 or MGST3
   Evidence: PMID 9503014, 8307579, 9480897, 2034681, 2345169, 8276420, 8473333, 1885604, 7587384, 8617495, 7789971, 9396740, 9417084, 8703034, 9278457, 10783391, 12618591, 12042665, 12720545, 14742434

30. HMR_6817, EC 1.6.5.5
   dopaminochrome + H+ + NADPH <=> leukoaminochrome + NADP+  (cytosol)
   Genes: CRYZ
   Evidence: PMID 9164836

31. HMR_6824, EC 2.5.1.18
   5-S-glutathionyl-noradrenochrome hydroquinone <=> GSH + noradrenochrome  (cytosol)
   Genes: HPGDS or MGST1 or MGST2 or GSTA4 or GSTO2 or GSTO1 or GSTZ1 or LOC111180067 or LOC111179919 or GSTK1 or MGST3
   Evidence: PMID 9038184, 9164836

32. HMR_6883, EC 2.5.1.18
   5-S-glutathionyl-L-dopa <=> GSH + L-dopaquinone  (cytosol)
   Genes: HPGDS or MGST1 or MGST2 or GSTA4 or GSTO2 or GSTO1 or GSTZ1 or LOC111180067 or LOC111179919 or GSTK1 or MGST3
   Evidence: PMID 10903891

33. HMR_6886, EC 2.5.1.18
   5-S-glutathionyl-dopachrome hydroquinone <=> GSH + L-dopachrome  (cytosol)
   Genes: HPGDS or MGST1 or MGST2 or GSTA4 or GSTO2 or GSTO1 or GSTZ1 or LOC111180067 or LOC111179919 or GSTK1 or MGST3
   Evidence: PMID 10903891

34. HMR 6876
   2-carboxy-2,3-dihydro-5,6-dihydroxyindole + L-dopaquinone <=> L-dopa + L-dopachrome  (cytosol)
   Evidence: PMID 11744399

35. HMR_6878
   5-(S-L-cysteinyl)-dopaquinone + L-dopa <=> 5-S-cysteinyldopa + L-dopaquinone  (cytosol)
   Evidence: PMID 10903891

36. HMR_6877
   5-S-cysteinyldopa <=> cysteine + L-dopaquinone  (cytosol)
   Evidence: PMID 8931873, 8819121

37. HMR_6875
   2-carboxy-2,3-dihydro-5,6-dihydroxyindole + H+ <=> L-dopaquinone  (cytosol)
   Evidence: PMID 11744399

38. HMR_6880
   1,4-benzothiazine-O-quinonimine + 5-S-cysteinyldopa <=> 3,4-dihydro-1,4-benzothiazine-3-carboxylate + 5-(S-L-cysteinyl)-dopaquinone  (cytosol)
   Evidence: PMID 10490271, 10806337

39. HMR_6881
   3,4-dihydro-1,4-benzothiazine-3-carboxylate => benzothiazine + CO2 + H+  (cytosol)
   Evidence: PMID 10806337, 10490271

40. HMR_6882
   3,5-dihydroxy-3,4-dihydro-1,4-benzothiazine <=> benzothiazine + H2O  (cytosol)
   Evidence: PMID 10806337, 10490271

41. HMR_6879
   1,4-benzothiazine-O-quinonimine + H+ + H2O <=> 5-(S-L-cysteinyl)-dopaquinone  (cytosol)
   Evidence: PMID 10490271, 10806337

42. HMR_6885, EC 1.6.5.5
   L-dopachrome + NADPH <=> dopachrome-O-semiquinone + H+ + NADP+  (cytosol)
   Genes: CRYZ
   Evidence: PMID 12582999, 10903891

43. HMR_6888, EC 5.3.3.12
   L-dopachrome => 5,6-dihydroxyindole-2-carboxylate  (cytosol)
   Genes: DCT

44. HMR_6889, EC 1.1.3.-, 1.14.18.1
   5,6-dihydroxyindole-2-carboxylate + O2 => 5,6-indolequinone-2-carboxylate + H2O2  (cytosol)
   Genes: TYR or TYRP1
   Evidence: PMID 11171088

45. HMR_6823, EC 1.6.5.5
   H+ + NADP+ + noradrenochrome-O-semiquinone <=> NADPH + noradrenochrome  (cytosol)
   Genes: CRYZ
   Evidence: PMID 9164836

46. HMR_6807
   6,7-dihydroxy-1,2,3,4-tetrahydroisoquinoline + H2O <=> dopamine + formaldehyde  (cytosol)
   Evidence: PMID 8891913

47. HMR_6758, EC 1.4.3.4, 1.4.3.6, 1.4.3.21, 1.4.3.22
   dopamine + H2O + O2 => 3,4-dihydroxyphenylacetaldehyde + H+ + H2O2 + NH3  (cytosol)
   Genes: AOC3 or AOC2 or AOC1 or MAOA or MAOB

48. HMR_6759, EC 4.2.1.78
   3,4-dihydroxyphenylacetaldehyde + dopamine <=> H2O + norlaudanosoline  (cytosol)
   Evidence: PMID 8891913, 10556560

49. HMR_6760, EC 1.2.1.5
   3,4-dihydroxyphenylacetaldehyde + H2O + NAD+ => 3,4-dihydroxyphenylacetate + 2 H+ + NADH  (cytosol)
   Genes: ALDH1A3 or ALDH3B2 or LOC111167761

50. HMR_6762, EC 2.1.1.6
   3,4-dihydroxyphenylacetate + SAM => H+ + homovanillate + SAH  (cytosol)
   Genes: LRRC51 or TOMT or COMT

51. HMR_6761, EC 1.2.1.5
   3,4-dihydroxyphenylacetaldehyde + H2O + NADP+ => 3,4-dihydroxyphenylacetate + 2 H+ + NADPH  (cytosol)
   Genes: ALDH1A3 or ALDH3B2 or LOC111167761

52. HMR_6763, EC 2.1.1.6
   dopamine + SAM => 3-methoxytyramine + H+ + SAH  (cytosol)
   Genes: LRRC51 or TOMT or COMT

53. HMR_6764, EC 1.4.3.4
   3-methoxytyramine + H2O + O2 => 3-methoxy-4-hydroxyphenylacetaldehyde + H+ + H2O2 + NH3  (cytosol)
   Genes: MAOA or MAOB

54. HMR_6766, EC 1.2.1.5
   3-methoxy-4-hydroxyphenylacetaldehyde + H2O + NAD+ => 2 H+ + homovanillate + NADH  (cytosol)
   Genes: ALDH1A3 or ALDH3B2 or LOC111167761
   Evidence: PMID 17379813, 18621017

55. HMR_6767, EC 1.2.1.5
   3-methoxy-4-hydroxyphenylacetaldehyde + H2O + NADP+ => 2 H+ + homovanillate + NADPH  (cytosol)
   Genes: ALDH1A3 or ALDH3B2 or LOC111167761
   Evidence: PMID 1898068

56. HMR_6808, EC 1.11.1.7
   dopamine + H2O2 => dopamine-O-quinone + 2 H2O  (cytosol)
   Genes: ENSDLEG00000000945 or EPX or ENSDLEG00000006692 or ENSDLEG00000006698 or PXDN or PRDX6
   Evidence: PMID 9164836

57. HMR_6711, EC 2.1.1.49
   SAM + tryptamine => H+ + N-methyltryptamine + SAH  (cytosol)
   Genes: INMT

58. HMR_6713, EC 1.4.3.4, 1.4.3.22
   H2O + O2 + tryptamine => H+ + H2O2 + indole-3-acetaldehyde + NH3  (cytosol)
   Genes: AOC1 or MAOA or MAOB

59. HMR_6714, EC 1.2.1.3
   H2O + indole-3-acetaldehyde + NAD+ => 2 H+ + indoleacetate + NADH  (cytosol)
   Genes: ALDH7A1 or ALDH1B1 or ALDH9A1 or ALDH2 or ENSDLEG00000019591 or ALDH3A2

60. HMR_6715, EC 2.1.1.6
   indoleacetate + SAM => methyl-indole-3-acetate + SAH  (cytosol)
   Genes: LRRC51 or TOMT or COMT
   Evidence: PMID 8527006

61. HMR_6743, EC 2.1.1.28
   noradrenaline + SAM => adrenaline + H+ + SAH  (cytosol)
   Genes: PNMT

62. HMR_6750, EC 2.1.1.6
   noradrenaline + SAM => H+ + normetanephrine + SAH  (cytosol)
   Genes: LRRC51 or TOMT or COMT

63. HMR_6751, EC 1.4.3.4
   H2O + normetanephrine + O2 => 3-methoxy-4-hydroxyphenylglycolaldehyde + H+ + H2O2 + NH3  (cytosol)
   Genes: MAOA or MAOB

64. HMR_6752, EC 1.4.3.4
   H2O + noradrenaline + O2 => 3,4-dihydroxymandelaldehyde + H+ + H2O2 + NH3  (cytosol)
   Genes: MAOA or MAOB

65. HMR_6822
   noradrenaline => 5 H+ + noradrenochrome  (cytosol)

66. L-Tyrosine:Oxygen Oxidoreductase, EC 1.14.18.1
   2 H+ + O2 + tyrosine => H2O + L-dopa  (cytosol)
   Genes: TYR

67. HMR_6768, EC 2.6.1.1, 2.6.1.5, 2.6.1.57
   AKG + tyrosine => 4-hydroxyphenylpyruvate + glutamate  (cytosol)
   Genes: TAT or GOT1 or GOT2
   Evidence: PMID 15865, 3207426, 4396841, 7719646, 7999802

68. HMR_6771, EC 5.3.2.1
   4-hydroxyphenylpyruvate => 2-hydroxy-3-(4-hydroxyphenyl)propenoate  (cytosol)
   Genes: MIF

69. HMR_6772, EC 1.13.11.27
   4-hydroxyphenylpyruvate + O2 => CO2 + homogentisate  (cytosol)
   Genes: HPD
   Evidence: PMID 2014797, 3037254, 4627454

70. HMR_6774, EC 1.13.11.5
   homogentisate + O2 => 4-maleylacetoacetate + H+  (cytosol)
   Genes: HGD
   Evidence: PMID 7705358, 9244427

71. HMR_6776, EC 5.2.1.2
   4-maleylacetoacetate => fumarylacetoacetate  (cytosol)
   Genes: GSTZ1

72. HMR_6778, EC 3.7.1.2
   fumarylacetoacetate + H2O => acetoacetate + fumarate + H+  (cytosol)
   Genes: FAH
   Evidence: PMID 8364576

73. (R)-4-Hydroxyphenyllactate Dehydrogenase, EC 1.1.1.222, 1.1.1.237
   4-hydroxyphenylpyruvate + H+ + NADH => 4-hydroxyphenyllactate + NAD+  (cytosol)

74. HMR_6783
   4-hydroxyphenyllactate => 4-coumarate + H2O  (cytosol)

75. HMR_6784, EC 6.2.1.12
   4-coumarate + ATP + CoA => 4-coumaroyl-CoA + AMP + PPi  (cytosol)

76. HMR 6785
   4-coumaroyl-CoA + CoA + H2O + NAD+ => 4-hydroxybenzoyl-CoA + acetyl-CoA + H+ + NADH  (cytosol)

77. 4-Hydroxybenzoyl Coenzyme A Hydrolase, EC 3.1.2.23
   4-hydroxybenzoyl-CoA + H2O => 4-hydroxybenzoate + CoA + H+  (cytosol)

78. HMR_4222, EC 2.6.1.7
   4-hydroxy-2-quinolinecarboxylic acid + glutamate + H2O <=> AKG + kynurenine  (cytosol)
   Genes: KYAT1 or KYAT3 or LOC111171140
   Evidence: PMID 10756023

79. HMR_4244, EC 2.6.1.7
   3-hydroxy-L-kynurenine + AKG => 4-(2-amino-3-hydroxyphenyl)-2,4-dioxobutanoate + glutamate  (cytosol)
   Genes: KYAT1 or KYAT3 or LOC111171140
   Evidence: PMID 1017797

80. HMR_4245
   4-(2-amino-3-hydroxyphenyl)-2,4-dioxobutanoate => H2O + xanthurenate  (cytosol)
   Evidence: PMID 18124509, 6027578

81. HMR_4246, EC 2.6.1.7
   3-hydroxy-L-kynurenine + AKG <=> glutamate + H2O + xanthurenate  (cytosol)
   Genes: KYAT1 or KYAT3 or LOC111171140
   Evidence: PMID 10559215, 8908429

82. HMR_6722, EC 2.6.1.-
   3-hydroxykynurenine-O-beta-D-glucoside + AKG <=> glutamate + H2O + xanthurenate-8-O-beta-D-glucoside  (cytosol)
   Genes: GOT1L1
   Evidence: PMID 10409626

83. HMR_6725, EC 2.6.1.1, 2.6.1.5, 2.6.1.57
   AKG + phenylalanine <=> glutamate + phenylpyruvate  (cytosol)
   Genes: TAT or GOT1 or GOT2

84. HMR_6726, EC 1.13.11.27
   O2 + phenylpyruvate => 2-hydroxyphenylacetate + CO2  (cytosol)
   Genes: HPD

85. HMR_6727, EC 5.3.2.1
   phenylpyruvate => 2-hydroxy-3-phenylpropenoate  (cytosol)
   Genes: MIF

86. HMR_4248
   H+ + oxo-xanthurenate <=> xanthurenate  (cytosol)
   Evidence: PMID 8986443, 8908429

87. HMR_4220, EC 1.14.13.9
   3-hydroxy-L-kynurenine + H2O + NADP+ <=> H+ + kynurenine + NADPH + O2  (cytosol)
   Genes: KMO

88. HMR_4224, EC 3.7.1.3
   H2O + kynurenine => alanine + anthranilate + H+  (cytosol)
   Genes: KYNU
   Evidence: PMID 12850267, 2243296, 2732805, 377059, 501446, 6027578, 6466295

89. HMR_6720
   2 H+ + kynurenine + UDP-glucuronate => 3-hydroxykynurenine-O-beta-D-glucoside + UDP  (cytosol)

90. HMR_6721, EC 3.5.4.-
   3-hydroxykynurenine-O-beta-D-glucoside + NADH => 4-(2-amino-3-hydroxyphenyl)-4-oxobutanoic acid-O-glucoside + NAD+ + NH3  (cytosol)
   Evidence: PMID 10409626

91. HMR_6770, EC 1.4.3.2
   H2O + O2 + tyrosine => 4-hydroxyphenylpyruvate + H+ + H2O2 + NH3  (cytosol)
   Genes: IL4I1
   Evidence: PMID 15865, 3207426, 4396841, 7719646, 7999802

92. HMR_6787, EC 4.1.1.28
   H+ + tyrosine => CO2 + tyramine  (cytosol)
   Genes: DDC

93. HMR_6788, EC 2.1.1.49, 2.1.1.6
   SAM + tyramine => H+ + N-methyltyramine + SAH  (cytosol)
   Genes: LRRC51 or TOMT or INMT or COMT
   Evidence: PMID 9813302, 10552930

94. HMR_6802, EC 2.1.1.-
   N-methyltyramine + SAM => H+ + hordenine + SAH  (cytosol)

95. HMR_6803, EC 1.14.18.1
   hordenine + O2 => H2O + N,N-dimethyldopaminequinone  (cytosol)
   Genes: TYR
   Evidence: PMID 10620346

96. HMR_6806
   2 H+ + N,N-dimethylindoliumolate <=> N,N-dimethyldopaminequinone  (cytosol)
   Evidence: PMID 10620346

97. HMR_6789, EC 1.4.3.4, 1.4.3.21
   H2O + O2 + tyramine => 4-hydroxyphenylacetaldehyde + H+ + H2O2 + NH3  (cytosol)
   Genes: AOC3 or AOC2 or AOC1 or MAOA or MAOB

98. HMR_6790, EC 1.2.1.5
   4-hydroxyphenylacetaldehyde + H2O + NAD+ => 4-hydroxyphenylacetate + 2 H+ + NADH  (cytosol)
   Genes: ALDH1A3 or ALDH3B2 or LOC111167761

99. HMR_6792
   4-hydroxy-3-nitrophenylacetate + 2 H+ <=> 4-hydroxyphenylacetate + nitrite  (cytosol)
   Evidence: PMID 9586954

100. HMR_6791, EC 1.2.1.5
   4-hydroxyphenylacetaldehyde + H2O + NADP+ => 4-hydroxyphenylacetate + 2 H+ + NADPH  (cytosol)
   Genes: ALDH1A3 or ALDH3B2 or LOC111167761

101. L-Tyrosine, L-Dopa:Oxygen Oxidoreductase, EC 1.14.18.1
   O2 + tyrosine => H2O + L-dopaquinone  (cytosol)
   Genes: TYR

102. HMR_4225, EC 3.7.1.3
   3-hydroxy-L-kynurenine + H2O => 3-hydroxyanthranilate + alanine  (cytosol)
   Genes: KYNU

103. HMR_4227, EC 1.11.1.6
   2 3-hydroxyanthranilate + 4 O2 => cinnavalininate + 4 H+ + 2 H2O2 + 2 O2-  (cytosol)
   Genes: CAT

104. HMR_4231, EC 4.1.1.45
   2-amino-3-carboxymuconate semialdehyde + H+ => 2-aminomuconate semialdehyde + CO2  (cytosol)
   Genes: ACMSD
   Evidence: PMID 12140278

105. HMR_4232
   2-aminomuconate semialdehyde <=> H+ + H2O + picolinic acid  (cytosol)
   Evidence: PMID 9291104

106. HMR_4233, EC 1.2.1.32
   2-aminomuconate semialdehyde + H2O + NAD+ => 2-aminomuconate + 2 H+ + NADH  (cytosol)

107. HMR_4235, EC 1.5.1.-
   2-aminomuconate + H2O + NADPH => 2-oxoadipate + NADP+ + NH3  (cytosol)

108. HMR_4242, EC 1.3.8.6
   glutaryl-CoA + H+ + ubiquinone => CO2 + crotonyl-CoA + ubiquinol  (mitochondria)
   Genes: GCDH
   Evidence: PMID 3081514

109. HMR_4243, EC 1.3.8.6
   FAD + glutaryl-CoA + H+ => CO2 + crotonyl-CoA + FADH2  (mitochondria)
   Genes: GCDH

110. HMR_6708
   1-(1,2,3,4,5-pentahydroxypent-1-yl)-1,2,3,4-tetrahydro-beta-carboline-3-carboxylate + H2O <=> mannose + tryptophan  (cytosol)
   Evidence: PMID 10493906

111. HMR_4214, EC 1.13.11.11, 1.13.11.52
   O2 + tryptophan => L-formylkynurenine  (cytosol)
   Genes: TDO2 or IDO1 or IDO2
   Evidence: PMID 10564724, 446865, 7514170

112. HMR_4216, EC 3.5.1.49, 3.5.1.9
   H2O + L-formylkynurenine => formate + H+ + kynurenine  (cytosol)
   Genes: AFMID

113. HMR_4218, EC 3.7.1.3
   H2O + L-formylkynurenine => alanine + formylanthranilate + H+  (cytosol)
   Genes: KYNU
   Evidence: PMID 11354681, 162555, 17334708, 1772066

114. HMR_4219, EC 3.5.1.9
   formylanthranilate + H2O => anthranilate + formate + H+  (cytosol)
   Genes: AFMID
   Evidence: PMID 4140137, 4190298

115. HMR_6707, EC 4.1.1.28
   H+ + tryptophan => CO2 + tryptamine  (cytosol)
   Genes: DDC

116. HMR_6709
   beta-carboline + 2 H2O <=> tryptophan  (cytosol)

117. HMR_6710, EC 2.1.1.-
   beta-carboline + SAM => H+ + harman + SAH  (cytosol)
   Genes: (PRMT1 and PRMT5) or TRMT10A or METTL17 or PRMT7 or METTL2A or EEF1AKMT3 or METTL23 or NSUN6 or SMYD2 or FTSJ3 or TMT1B or PRMT8 or TMT1A or BUD23 or TRMT9B or METTL6 or MRM3 or NSUN5 or HEMK2 or MRM2 or TRMT10C or COMTD1 or RRP8 or ENSDLEG00000009852 or METTL21A or MEPCE or VCPKMT or LCMT1 or TRMT11 or NSUN3 or TFB2M or FBLL1 or TFB1M or METTL16 or ENSDLEG00000012809 or MRM1 or METTL15 or PRMT6 or FBL or KMT5A or NSUN7 or EHMT1 or EEF1AKMT1 or ENSDLEG00000014326 or FTSJ1 or ETFBKMT or ALKBH8 or PRMT3 or TRMT10B or TGS1 or METTL5 or METTL4 or PRMT9 or EMG1 or METTL22 or BCDIN3D or EHMT2 or SETD6 or LCMT2 or COQ5 or METTL8 or PRMT2 or CSKMT or EEF1AKMT2 or METTL21C or TARBP1 or NDUFAF5 or METTL14 or METTL18 or TYW3 or METTL13 or CARM1 or HEMK1
   Evidence: PMID 1528988

118. HMR_6716, EC 1.13.11.52
   5-hydroxy-L-tryptophan + O2 => 5-hydroxy-N-formylkynurenine  (cytosol)
   Genes: IDO1 or IDO2

119. HMR_6717, EC 3.5.1.9
   5-hydroxy-N-formylkynurenine + H2O => 5-hydroxykynurenine + formate + H+  (cytosol)
   Genes: AFMID

120. HMR_6718, EC 4.1.1.28
   5-hydroxykynurenine + H+ => 5-hydroxykynurenamine + CO2  (cytosol)
   Genes: DDC

121. HMR_6719, EC 1.4.3.4
   5-hydroxykynurenamine + O2 => 4,6-dihydroxyquinoline + H+ + H2O2 + NH3  (cytosol)
   Genes: MAOA or MAOB

122. HMR_6735, EC 2.1.1.6
   salsolinol + SAM => H+ + SAH + salsoline  (cytosol)
   Genes: LRRC51 or TOMT or COMT
   Evidence: PMID 8891913, 10556560

123. HMR_6736, EC 2.1.1.6
   salsolinol + SAM => H+ + N-methylsalsolinol + SAH  (cytosol)
   Genes: LRRC51 or TOMT or COMT
   Evidence: PMID 10556560, 8891913

124. HMR_6737, EC 2.1.1.-
   salsolinol + SAM => (R)-1,2-dimethyl-5,6-dihydroxy-tetrahydroisoquinoline + H+ + SAH  (cytosol)
   Genes: (PRMT1 and PRMT5) or TRMT10A or METTL17 or PRMT7 or METTL2A or EEF1AKMT3 or METTL23 or NSUN6 or SMYD2 or FTSJ3 or TMT1B or PRMT8 or TMT1A or BUD23 or TRMT9B or METTL6 or MRM3 or NSUN5 or HEMK2 or MRM2 or TRMT10C or COMTD1 or RRP8 or ENSDLEG00000009852 or METTL21A or MEPCE or VCPKMT or LCMT1 or TRMT11 or NSUN3 or TFB2M or FBLL1 or TFB1M or METTL16 or ENSDLEG00000012809 or MRM1 or METTL15 or PRMT6 or FBL or KMT5A or NSUN7 or EHMT1 or EEF1AKMT1 or ENSDLEG00000014326 or FTSJ1 or ETFBKMT or ALKBH8 or PRMT3 or TRMT10B or TGS1 or METTL5 or METTL4 or PRMT9 or EMG1 or METTL22 or BCDIN3D or EHMT2 or SETD6 or LCMT2 or COQ5 or METTL8 or PRMT2 or CSKMT or EEF1AKMT2 or METTL21C or TARBP1 or NDUFAF5 or METTL14 or METTL18 or TYW3 or METTL13 or CARM1 or HEMK1
   Evidence: PMID 11008878

125. HMR_6739, EC 2.1.1.6
   salsolinol-1-carboxylate + SAM => H+ + SAH + salsoline-1-carboxylate  (cytosol)
   Genes: LRRC51 or TOMT or COMT
   Evidence: PMID 8891913, 10556560

126. HMR_6740, EC 4.1.1.28
   salsolinol-1-carboxylate => 1,2-dehydrosalsolinol + CO2 + 2 H+  (cytosol)
   Genes: DDC
   Evidence: PMID 10556560, 8891913

127. HMR_6798, EC 2.4.1.17
   3,5,3-triiodo-L-thyronine-beta-D-glucuronoside + H+ + UDP <=> triiodothyronine + UDP-glucuronate  (cytosol)
   Genes: ENSDLEG00000010031 or LOC111171956
   Evidence: PMID 7263841, 8405382

128. Thyroxine 5'-Deiodinase, EC 1.97.1.10, 1.97.1.11
   3,3-diiodo-L-thyronine + iodide + NADP+ <=> NADPH + triiodothyronine  (cytosol)
   Genes: ENSDLEG00000001915 or DIO2 or ENSDLEG00000013593 or DIO1

129. HMR_6840, EC 1.97.1.10
   3,5-diiodo-L-thyronine + iodide + NADP+ <=> NADPH + triiodothyronine  (cytosol)
   Genes: DIO2 or ENSDLEG00000013593 or DIO1

130. L-Thyroxine Iodohydrolase (Reducing), EC 1.97.1.10
   iodide + NADP+ + triiodothyronine <=> NADPH + thyroxine  (cytosol)
   Genes: DIO2 or ENSDLEG00000013593 or DIO1

131. HMR_6800, EC 2.4.1.17
   3,5,3,5-tetraiodo-L-thyronine-beta-D-glucuronoside + H+ + UDP <=> thyroxine + UDP-glucuronate  (cytosol)
   Genes: ENSDLEG00000010031 or LOC111171956
   Evidence: PMID 7263841, 8405382

132. HMR_6828, EC 2.4.1.17
   3,3-diiodo-L-thyronine + UDP-glucuronate => 3,3-diiodo-L-thyronine-beta-D-glucuronoside + H+ + UDP  (cytosol)
   Genes: ENSDLEG00000010031 or LOC111171956
   Evidence: PMID 7263841

133. HMR_6836, EC 2.4.1.17
   3,3,5-triiodo-L-thyronine-beta-D-glucuronoside + H+ + UDP <=> reverse triiodthyronine + UDP-glucuronate  (cytosol)
   Genes: ENSDLEG00000010031 or LOC111171956
   Evidence: PMID 1339448, 7263841, 8405382

134. Thyroxine 5'-Deiodinase, EC 1.97.1.10
   3,3-diiodo-L-thyronine + iodide + NADP+ <=> NADPH + reverse triiodthyronine  (cytosol)
   Genes: DIO2 or ENSDLEG00000013593 or DIO1

135. HMR 6838, EC 2.8.2.-
   PAPS + reverse triiodthyronine => 3,5,3-triiodothyronine-4-sulfate + H+ + PAP  (cytosol)
   Genes: SULT1B1
   Evidence: PMID 10199779, 9463486, 8767510, 11397879, 12039030

136. Steryl-Sulfatase, EC 3.1.6.2
   3,5,3-triiodothyronine-4-sulfate + H2O => H+ + reverse triiodthyronine + sulfate  (cytosol)
   Genes: STS
   Evidence: PMID 3988241, 8767510, 2765556, 7263841, 11861502

137. HMR_6842, EC 2.4.1.17
   3,5-diiodo-L-thyronine-beta-D-glucuronoside + H+ + UDP <=> 3,5-diiodo-L-thyronine + UDP-glucuronate  (cytosol)
   Genes: ENSDLEG00000010031 or LOC111171956
   Evidence: PMID 3988241, 7263841, 8333863

138. HMR 6844, EC 2.8.2.-
   3,5-diiodo-L-thyronine + PAPS => 3,5-diiodo-L-thyronine-4-O-sulfate + H+ + PAP  (cytosol)
   Genes: SULT1B1
   Evidence: PMID 10199779, 9463486, 8767510, 11397879, 12039030

139. HMR_6845, EC 3.1.6.2
   3,5-diiodo-L-thyronine-4-O-sulfate + H2O => 3,5-diiodo-L-thyronine + H+ + sulfate  (cytosol)
   Genes: STS
   Evidence: PMID 3988241, 8767510, 2765556, 7263841, 11861502

140. HMR_6848, EC 1.97.1.10
   3,5-diiodo-L-thyronine + NADPH <=> 3-monoiodo-L-thyronine + iodide + NADP+  (cytosol)
   Genes: DIO2 or ENSDLEG00000013593 or DIO1

141. HMR 6850, EC 2.8.2.-
   3-monoiodo-L-thyronine + PAPS => 3-monoiodo-L-thyronine-4-O-sulfate + H+ + PAP  (cytosol)
   Genes: SULT1B1
   Evidence: PMID 10199779, 9463486, 8767510, 11397879, 12039030

142. HMR_6851, EC 3.1.6.2
   3-monoiodo-L-thyronine-4-O-sulfate + H2O => 3-monoiodo-L-thyronine + H+ + sulfate  (cytosol)
   Genes: STS
   Evidence: PMID 3988241, 8767510, 2765556, 7263841, 11861502

143. HMR_6830, EC 2.4.1.17
   3,3-diiodo-L-thyronine + UDP-glucuronate => 3,3-diiodo-L-thyronine-beta-D-glucuronoside + H+ + UDP  (endoplasmic reticulum)
   Genes: ENSDLEG00000010031 or LOC111171956
   Evidence: PMID 7263841

144. HMR_6843, EC 2.4.1.17
   3,5-diiodo-L-thyronine + UDP-glucuronate => 3,5-diiodo-L-thyronine-beta-D-glucuronoside + H+ + UDP  (endoplasmic reticulum)
   Genes: ENSDLEG00000010031 or LOC111171956
   Evidence: PMID 3988241, 7263841, 8333863

145. HMR_6849, EC 1.97.1.10
   3,5-diiodo-L-thyronine + NADPH <=> 3-monoiodo-L-thyronine + iodide + NADP+  (endoplasmic reticulum)
   Genes: DIO2 or ENSDLEG00000013593 or DIO1

146. HMR_6827, EC 1.97.1.10, 1.97.1.11
   3,3-diiodo-L-thyronine + iodide + NADP+ <=> NADPH + triiodothyronine  (endoplasmic reticulum)
   Genes: ENSDLEG00000001915 or DIO2 or ENSDLEG00000013593 or DIO1

147. HMR_6799, EC 2.4.1.17
   triiodothyronine + UDP-glucuronate => 3,5,3-triiodo-L-thyronine-beta-D-glucuronoside + H+ + UDP  (endoplasmic reticulum)
   Genes: ENSDLEG00000010031 or LOC111171956
   Evidence: PMID 7263841, 8405382

148. HMR_6841, EC 1.97.1.10
   3,5-diiodo-L-thyronine + iodide + NADP+ <=> NADPH + triiodothyronine  (endoplasmic reticulum)
   Genes: DIO2 or ENSDLEG00000013593 or DIO1

149. HMR_6855, EC 1.97.1.10
   iodide + NADP+ + triiodothyronine <=> NADPH + thyroxine  (endoplasmic reticulum)
   Genes: DIO2 or ENSDLEG00000013593 or DIO1

150. HMR_6801, EC 2.4.1.17
   thyroxine + UDP-glucuronate => 3,5,3,5-tetraiodo-L-thyronine-beta-D-glucuronoside + H+ + UDP  (endoplasmic reticulum)
   Genes: ENSDLEG00000010031 or LOC111171956
   Evidence: PMID 7263841, 8405382

151. HMR_6835, EC 1.97.1.10
   3,3-diiodo-L-thyronine + iodide + NADP+ <=> NADPH + reverse triiodthyronine  (endoplasmic reticulum)
   Genes: DIO2 or ENSDLEG00000013593 or DIO1

152. HMR_6837, EC 2.4.1.17
   reverse triiodthyronine + UDP-glucuronate => 3,3,5-triiodo-L-thyronine-beta-D-glucuronoside + H+ + UDP  (endoplasmic reticulum)
   Genes: ENSDLEG00000010031 or LOC111171956
   Evidence: PMID 1339448, 7263841, 8405382

153. L-Phenylalanine:Oxygen Oxidoreductase (Decarboxylating), EC 1.11.1.7
   O2 + phenylalanine => 2-phenylacetamide + CO2 + H2O  (cytosol)
   Genes: ENSDLEG00000000945 or EPX or ENSDLEG00000006692 or ENSDLEG00000006698 or PXDN or PRDX6

154. HMR_8539, EC 1.14.16.1
   O2 + phenylalanine + tetrahydrobiopterin => 4alpha-hydroxytetrahydrobiopterin + tyrosine  (cytosol)
   Genes: PAH

155. HMR_8794
   ATP + CoA + phenylacetate => AMP + phenylacetyl-CoA + PPi  (cytosol)

156. HMR_8795
   glutamine + phenylacetyl-CoA => CoA + phenylacetylglutamine  (cytosol)

157. HMR_6829, EC 2.8.2.-
   3,3-diiodo-L-thyronine + PAPS => 3,3-diiodo-L-thyronine-4-O-sulfate + H+ + PAP  (cytosol)
   Genes: CHST8 or CHST10 or CHST4 or CHST6 or GAL3ST3 or CHST2 or CHST9 or NDST1 or LOC111187531 or UST or ENSDLEG00000009737 or SULT1B1 or NDST2 or HS6ST1 or GAL3ST4 or HS2ST1 or SULT4A1 or CHST7 or ENSDLEG00000020254 or LOC111186101 or LOC111186065
   Evidence: PMID 10199779, 9463486, 8767510, 11397879, 12039030

158. HMR_6831, EC 3.1.6.2
   3,3-diiodo-L-thyronine-4-O-sulfate + H2O => 3,3-diiodo-L-thyronine + H+ + sulfate  (cytosol)
   Genes: STS
   Evidence: PMID 8767510, 2765556, 7263841, 11861502, 3988241